# Cationic antimicrobial peptide (CAMP) resistance - Chromobacterium phragmitis IIBBL 274-1
KEGG pathway chrb01503
Organism: Chromobacterium phragmitis IIBBL 274-1 (Prokaryotes > Bacteria > Betaproteobacteria > Chromobacterium)
Derived from the reference map by orthology, which does not show that the pathway is active here.
Class: Human Diseases > Drug resistance: antimicrobial

Interactions and regulation (reference wiring, genes placed by orthology)
  DK843_00085 [acrA] group (DK843_00085 [acrA], DK843_00410 [acrA], DK843_01255 [acrA], DK843_12715 [acrA], DK843_20935 [acrA]) binds DK843_00090 [acrB] group (DK843_00090 [acrB], DK843_00405 [acrB], DK843_01260 [acrB], DK843_12720 [acrB], DK843_20930 [acrB]).
  The complex of DK843_00085 [acrA] group + DK843_00090 [acrB] group binds DK843_10145 [tolC].
  DK843_01030 [lpxA] activates KDO2-lipid A.

Genes
  DK843_11125: glycosyltransferase [K10012; EC 2.4.2.53]
  DK843_11140: 4-deoxy-4-formamido-L-arabinose-phosphoundecaprenol deformylase [K13014; EC 3.5.1.-]
  amiC (DK843_09740): N-acetylmuramoyl-L-alanine amidase [K01448; EC 3.5.1.28]
  DK843_22325: L,D-transpeptidase [K19236]
  DK843_00560: protease Do [K04771; EC 3.4.21.107]
  DK843_06870: protease Do [K04771; EC 3.4.21.107]
  DK843_17060: disulfide bond formation protein DsbA [K03673; EC 1.8.4.15]
  DK843_06090: peptidylprolyl isomerase [K03767; EC 5.2.1.8]
  DK843_00085: efflux RND transporter periplasmic adaptor subunit [K03585]
  DK843_00410: efflux transporter periplasmic adaptor subunit [K03585]
  DK843_01255: efflux transporter periplasmic adaptor subunit [K03585]
  DK843_12715: efflux transporter periplasmic adaptor subunit [K03585]
  DK843_20935: efflux transporter periplasmic adaptor subunit [K03585]
  DK843_00090: nodulation protein NolG [K18138]
  DK843_00405: hydrophobe/amphiphile efflux-1 family RND transporter [K18138]
  DK843_01260: hydrophobe/amphiphile efflux-1 family RND transporter [K18138]
  DK843_12720: hydrophobe/amphiphile efflux-1 family RND transporter [K18138]
  DK843_20930: multidrug efflux protein [K18138]
  DK843_10145: type I secretion system [K12340]
  DK843_01030: acyl-[acyl-carrier-protein]--UDP-N-acetylglucosamine O-acyltransferase [K00677; EC 2.3.1.129]
